L-serine biosynthesis I

Organism: Phaseolus vulgaris
Source: CommonbeanCyc enzyme list, placed on PMN pathways by enzyme name (computationally predicted pathway/genome database)

Identifier: SERSYN-PWY
Pathway class: L-serine Biosynthesis
Linked pathways: 3-phospho-D-glycerate -> glycolysis I (from glucose 6-phosphate); L-serine -> L-tryptophan biosynthesis -> glycine biosynthesis I -> L-cysteine biosynthesis I; 3-phospho-D-glycerate -> Glycolysis
Evidence in the reference record: experimental

Summary (from the reference record of this pathway):
Serine biosynthesis in plants proceeds by two pathways, the so called phosphorylated pathway and the glycolate pathway. In the phosphorylated pathway (depicted here), serine is derived from 3-phosphoglycerate, an intermediate of glycolysis. This pathway also operates in bacteria, yeast, and animals. In the glycolate pathway, which is part of photorespiration (photorespiration), serine is derived from glycolate via glycine. The glycolate pathway dominates in the photosynthetic tissues. Most of the serine produced in this pathway continues with the photorespiration pathway and is returned to Calvin cycle via hydroxypyruvate and glycerate. The phosphorylated pathway is thought to contribute to serine biosynthesis in the dark and in non-photosynthetic tissues. Genes of the phosphorylated pathway are upregulated by high salinity, flood and cold. It indicates that the phosphorylated pathway is also important in supplying serine under environmental stresses.

Reaction steps:
1. 3-phospho-D-glycerate + NAD+ <=> H+ + 3-phosphooxypyruvate + NADH (EC 1.1.1.95; PGLYCDEHYDROG-RXN)
   enzyme: D-3-phosphoglycerate dehydrogenase, encoded by Phvul.007G040600, Phvul.008G256300
2. L-glutamate + 3-phosphooxypyruvate <=> O-phospho-L-serine + 2-oxoglutarate (EC 2.6.1.52; PSERTRANSAM-RXN)
   enzyme: 3-phosphoserine aminotransferase, encoded by Phvul.002G115000, Phvul.003G269100
3. O-phospho-L-serine + H2O => L-serine + phosphate (EC 3.1.3.3; RXN0-5114; location: periplasm (sensu Gram-negative Bacteria), cytosol)
   no enzyme is linked to this step in the database

Genes (4): Phvul.007G040600, Phvul.008G256300, Phvul.002G115000, Phvul.003G269100
